Glycogen biosynthesis in Kitasatospora gansuensis

Class: Glycan biosynthesis. Proteins placed by automatic annotation (unreviewed entries).

Member: maltokinase (EC 2.7.1.175). Genes: F4556_002855 (A0A7W7SB99), F4556_002407 (A0A7W7WGJ9)
  D-maltose + ATP = alpha-maltose 1-phosphate + ADP + H(+) [RHEA:31915]
Other members. Genes: glgB (F4556_002408, A0A7W7WH85)
